trehalose degradation II (cytosolic)

Organism: Micromonas pusilla CCMP1545
Source: MpusillaCyc enzyme list, placed on PMN pathways by enzyme name (computationally predicted pathway/genome database)

Steps:
1. α,α-trehalose + H2O => β-D-glucopyranose + α-D-glucopyranose (EC 3.2.1.28; TREHALA-RXN; location: periplasm (sensu Gram-negative Bacteria), cytosol)
   enzyme: trehalase, encoded by MICPUC2.GW1.6.70.1
2. D-glucopyranose + ATP => D-glucopyranose 6-phosphate + ADP + H+ (EC 2.7.1.1, 2.7.1.2; GLUCOKIN-RXN)
   enzyme: hexokinase, encoded by MICPUC2.PG.C_SCAFFOLD_5000284, MICPUC2.EUGENE.0000020620
   enzyme: glucokinase, encoded by MICPUC2.GENEWISE1.C_30961

Genes (4): MICPUC2.GW1.6.70.1, MICPUC2.PG.C_SCAFFOLD_5000284, MICPUC2.EUGENE.0000020620, MICPUC2.GENEWISE1.C_30961

Identifier: PWY0-1182
Pathway class: Trehalose Degradation
Linked pathways: α,α-trehalose -> trehalose biosynthesis I; β-D-glucose 6-phosphate -> glycolysis I (from glucose 6-phosphate)
Evidence in the reference record: experimental

Summary (from the reference record of this pathway):
General information: Until recently, the existence of α,α-trehalose (a disaccharide widespread among microorganisms and invertebrates and involved in stress protection, particularly with regard to desiccation, freezing, and heat stress), in vascular plants was under debate. However, trehalose has since been shown to be present in Arabidopsis [PMID 11161063, 11520870]. Trehalase, the enzyme activity that hydrolyses α,α-trehalose, is present in all organs of higher plants, with the highest activities in flowers. In Arabidopsis, trehalase activity is present in multiple tissues and it is particularly high in flowers [PMID 11161063]. In Arabidopsis, the formation of Clubroot, a disease characterized by stunted growth and by gall formation in the root system of infected plants, resulted in a strong increase in trehalase activity in the roots (including the hypocotyls) [PMID 12118885].
